Organism: Chlamydomonas reinhardtii

Inferred computationally, by protein orthology, from the curated rice pathway; names of forms and residue numbers follow that pathway's proteins.

Steps, following the curated links (steps without a link are placed after those that make their inputs):

1. Conversion of HPP to HGTA
Inputs: HPP + O2
Outputs: CO2 + HGTA
Takes place in: cytosol
Catalysed by: Homologues of 4-hydroxylphenyl pyruvate dehydrogenase/glyoxalase family protein, 4-hydroxyphenylpyruvate dioxygenase activity (EC 1.13.11.27)
Where:
  HPP = 3-(4-hydroxyphenyl)pyruvate
  HGTA = homogentisate
  Homologues of 4-hydroxylphenyl pyruvate dehydrogenase/glyoxalase family protein = any of CHLRE_09g398993v5, CHLRE_09g399030v5
Next: step 2

2. Homogentisate 1,2-dioxygenase
Inputs: O2 + HGTA
Outputs: 4MAA
Takes place in: cytosol
Catalysed by: CHLRE_02g091200v5, homogentisate 1,2-dioxygenase activity (EC 1.13.11.5)
Where:
  4MAA = 4-maleylacetoacetate

3. Fumarylacetoacetase
Inputs: H2O + 4FAA
Outputs: fumarate + ACA
Takes place in: mitochondrion
Catalysed by: CHLRE_17g732802v5, fumarylacetoacetase activity (EC 3.7.1.2)
Where:
  4FAA = 4-fumarylacetoacetate(2-)
  fumarate = fumaric acid
  ACA = acetoacetic acid

4. Tyrosine aminotransferase
Inputs: L-Tyr [plastid] + 2OG [plastid stroma]
Outputs: L-Glu [plastid stroma] + p-hydroxyphenylpyruvate [plastid]
Catalysed by: CHLRE_02g147302v5 [plastid], L-tyrosine:2-oxoglutarate transaminase activity (EC 2.6.1.5)
Where:
  L-Tyr = L-tyrosine zwitterion
  2OG = 2-oxoglutarate(2-)
  L-Glu = L-glutamate(1-)
  p-hydroxyphenylpyruvate = 4-hydroxyphenylpyruvic acid

Genes (5): CHLRE_02g091200v5, CHLRE_02g147302v5, CHLRE_09g398993v5, CHLRE_09g399030v5, CHLRE_17g732802v5

Name of the pathway: tyrosine degradation I
Plant Reactome R-CRE-1119506

Part of: Amino acid catabolism